# Oxidative phosphorylation - Rickettsia slovaca D-CWPP
KEGG pathway rsw00190
Organism: Rickettsia slovaca D-CWPP (Prokaryotes > Bacteria > Alphaproteobacteria > Rickettsia)
Derived from the reference map by orthology, which does not show that the pathway is active here.
Class: Metabolism > Energy metabolism

[Reactions]
- Succinate + Quinone => Fumarate + Hydroquinone. Quinone + Succinate <=> Hydroquinone + Fumarate (R02164, EC 1.3.5.1). Catalysed by succinate dehydrogenase flavoprotein subunit: sdhA (MC3_00990); succinate dehydrogenase iron-sulfur subunit: sdhB (MC3_00420); succinate dehydrogenase cytochrome b subunit: MC3_00975; succinate dehydrogenase membrane anchor subunit: MC3_00985.
- Ubiquinone + NADH + H+ => Ubiquinol + NAD+. Ubiquinone + NADH + H+ + 4 H+ <=> Ubiquinol + NAD+ + 4 H+ (R11945, EC 7.1.1.2). Catalysed by NADH-quinone oxidoreductase subunit A: MC3_02770; NADH-quinone oxidoreductase subunit B: MC3_02765; NADH-quinone oxidoreductase subunit C: MC3_02760; NADH-quinone oxidoreductase subunit D: MC3_02755; NADH-quinone oxidoreductase subunit E: MC3_02745; NADH-quinone oxidoreductase subunit F: MC3_00905; NADH-quinone oxidoreductase subunit G: MC3_06820; NADH-quinone oxidoreductase subunit H: MC3_06815; NADH-quinone oxidoreductase subunit I: MC3_06810; NADH-quinone oxidoreductase subunit J: MC3_06785; NADH-quinone oxidoreductase subunit K: MC3_06790; NADH-quinone oxidoreductase subunit L: MC3_06795; NADH-quinone oxidoreductase subunit M: MC3_06800; NADH-quinone oxidoreductase subunit N: MC3_04435.

[Other genes on the map]
- MC3_02045: Ubiquinol-cytochrome c reductase iron-sulfur subunit [K00411; EC 7.1.1.8]
- MC3_02050: cytochrome b [K00412]
- MC3_02060: cytochrome c1, heme protein precursor [K00413]
- MC3_02675: protoheme IX farnesyltransferase [K02257; EC 2.5.1.141]
- MC3_01395: cytochrome c oxidase subunit III [K02276; EC 7.1.1.9]
- MC3_03135: cytochrome c oxidase polypeptide I [K02274; EC 7.1.1.9]
- MC3_03145: cytochrome c oxidase polypeptide II [K02275; EC 7.1.1.9]
- MC3_02335: cytochrome C oxidase assembly protein [K02258]
- MC3_01965: cytochrome c oxidase assembly protein [K02259; EC 1.17.99.9]
- MC3_01645: Cytochrome d ubiquinol oxidase subunit I [K00425; EC 7.1.1.7]
- MC3_01650: cytochrome d ubiquinol oxidase subunit II [K00426; EC 7.1.1.7]
- MC3_01940: cytochrome c [K08738]
- MC3_06850: F0F1 ATP synthase subunit alpha [K02111; EC 7.1.2.2, 7.2.2.1]
- MC3_06840: F0F1 ATP synthase subunit beta [K02112; EC 7.1.2.2, 7.2.2.1]
- MC3_06845: F0F1 ATP synthase subunit gamma [K02115]
- MC3_06855: F0F1 ATP synthase subunit delta [K02113]
- atpC (MC3_06835): F0F1 ATP synthase subunit epsilon [K02114]
- MC3_00190: F0F1 ATP synthase subunit A [K02108]
- MC3_00170: F0F1 ATP synthase subunit B [K02109]
- MC3_00175: F0F1 ATP synthase subunit B' [K02109]
- MC3_00180: F0F1 ATP synthase subunit C [K02110]
- MC3_05010: inorganic pyrophosphatase [K01507; EC 3.6.1.1]

[Modules complete in this genome]
- NADH:quinone oxidoreductase, prokaryotes (M00144)
- Succinate dehydrogenase, prokaryotes (M00149)
- Cytochrome bc1 complex respiratory unit (M00151)
- Cytochrome c oxidase, prokaryotes (M00155)
- F-type ATPase, prokaryotes and chloroplasts (M00157)
